Protein neddylation in Plasmodium relictum

Class: Protein modification. Proteins placed by automatic annotation (unreviewed entries).

Other members. Genes: PRELSG_0507000 (A0A1J1H1W4)
